EMBL GEMs Sphingobacterium psychroaquaticum DSM 22418: genome-scale metabolic model of Sphingobacterium psychroaquaticum DSM 22418
Built automatically with CarveMe from the RefSeq genome (Machado et al. 2018, PMID 30192979).

The model has 1538 reactions, 1111 metabolites and 667 genes. Metabolites by compartment: cytosol 763, periplasm 192, extracellular space 156.
The model file names no subsystems; reactions are grouped by the subsystem or pathway that their identifiers have in BiGG, VMH, KEGG or MetaCyc, so a group may be only a fragment of its pathway.

Subsystems (reactions, genes):
- Exchange and demand reactions: 155, 0
- Transport, Inner Membrane: 118, 41
- Cofactor and Prosthetic Group Biosynthesis: 115, 103
- Glycerophospholipid metabolism: 96, 14
- Cell Envelope Biosynthesis: 91, 28
- Nucleotide Salvage Pathway: 88, 50
- Transport, Outer Membrane Porin: 80, 4
- Alternate Carbon Metabolism: 67, 60
- Transport: 59, 33
- Membrane Lipid Metabolism: 44, 21
- Transport, extracellular: 44, 31
- Inorganic Ion Transport and Metabolism: 27, 18
- Murein Recycling: 26, 16
- Arginine and proline metabolism: 25, 22
- Purine and Pyrimidine Biosynthesis: 23, 21
- Transport, Outer Membrane: 21, 9
- Lipopolysaccharide Biosynthesis / Recycling: 21, 15
- Valine, leucine, and isoleucine metabolism: 20, 17
- Methionine Metabolism: 19, 15
- Tyrosine, Tryptophan, and Phenylalanine Metabolism: 19, 21
- Reactions with no subsystem: 18, 15
- Glycolysis / Gluconeogenesis: 18, 27
- Lysine metabolism: 16, 8
- Oxidative Phosphorylation: 15, 23
- Cysteine Metabolism: 14, 18
- Histidine metabolism: 14, 13
- Murein Biosynthesis: 13, 7
- Threonine and Lysine Metabolism: 13, 17
- Folate Metabolism: 12, 10
- Citric Acid Cycle: 11, 11
- Pentose phosphate pathway: 11, 9
- Alanine and Aspartate Metabolism: 9, 12
- Nitrogen metabolism: 9, 4
- Amino acids and related molecules: 9, 5
- Pyruvate metabolism: 8, 7
- Vitamins and Cofactor Biosynthesis: 8, 6
- 4 hydroxyphenylacetate catabolism: 7, 3
- Lipids: 7, 7
- Tyrosine metabolism: 6, 4
- Sulfur metabolism: 6, 4
- Glycine and Serine Metabolism: 6, 10
- Glutamate metabolism: 6, 8
- NAD Metabolism: 6, 5
- Pyrimidine metabolism: 5, 3
- Valine, leucine and isoleucine degradation: 5, 2
- Anaplerotic Reactions: 5, 5
- Fatty acid activation: 4, 2
- Fatty acid synthesis: 4, 2
- Xylan Metabolism: 4, 1
- Glycine, serine, alanine, and threonine metabolism: 4, 4
- Aromatic Acid Breakdown: 3, 2
- Fatty Acid Degradation: 3, 4
- Riboflavin metabolism: 3, 3
- Butanoate metabolism: 3, 3
- Nucleotide Metabolism: 3, 3
- TCA cycle: 3, 4
- Amino Acid Metabolism: 3, 2
- Carbohydrates and related molecules: 3, 2
- Aromatic Compound degradation: 3, 0
- Glyoxylate and dicarboxylate metabolism: 3, 3
- Central Metabolism: 3, 7
- Galactose metabolism: 3, 1
- Glyoxylate Metabolism: 3, 1
- Methylglyoxal Metabolism: 3, 3
- Fructose and mannose metabolism: 3, 3
- Nucleotides: 2, 3
- Glycerolipid metabolism: 2, 3
- Purine metabolism: 2, 1
- Glycine, serine and threonine metabolism: 2, 0
- Other Amino Acid Metabolism: 2, 2
- Folate biosynthesis: 2, 1
- Glucan Metabolism: 2, 2
- Channel-type facilitator: 2, 6
- Laminarine Metabolism: 2, 2
- Biomass and maintenance functions: 2, 3
- Gluconeogenesis: 2, 1
- Respiration: 2, 1
- Urea cycle and metabolism of amino groups: 1, 1
- Pentose and glucuronate interconversions: 1, 1
- Propanoate metabolism: 1, 1
- Pyruvate Met: 1, 1
- Nucleotides and nucleic acids: 1, 1
- Coenzymes and prosthetic groups: 1, 1
- IMP Biosynthesis: 1, 2
- Redox Metabolism: 1, 2
- Phenylalanine, tyrosine and tryptophan biosynthesis: 1, 2
- Urea cycle/amino group metabolism: 1, 1
- Starch and sucrose metabolism: 1, 1
- Transport, ABC system: 1, 0
- Alternate Carbon and Nitrogen source, Amines and Polyamines Metabolism: 1, 1
- Lysine biosynthesis: 1, 1
- UTP/CTP de novo Synthesis: 1, 1
- Tetrahydrobiopterin: 1, 1
- Energy Metabolism: 1, 0
- Iron uptake and metabolism: 1, 0
- One carbon pool by folate: 1, 2
- Membrane Metabolism: 1, 0
- Fatty acid elongation: 1, 2
- Respiratory chain: 1, 1
- Terpenoid backbone biosynthesis: 1, 1
- Inositol phosphate metabolism: 1, 1
- 1 2 Propanediol Catabolism: 1, 0
- Nicotinate and nicotinamide metabolism: 1, 1
- Other: 1, 0
- Nitrite metabolism: 1, 1
- Glutathione metabolism: 1, 0
- Homogentisate Pathway: 1, 1
- Vitamin B6 metabolism: 1, 1
- Alternate Carbon source: 1, 0
- Secondary transporters: 1, 0
- Oxidoreduction of electron transfer metabolites: 1, 1
- Lipopolysaccharide biosynthesis: 1, 1
- Cofactor and Prosthetic Group Metabolism: 1, 7
- Tryptophan metabolism: 1, 2
- UREA CYCLE: 1, 6

Biomass reaction Biomass reaction: 0.000215957 10-Formyltetrahydrofolate + 0.497466 L-Alanine + 0.000215957 S-Adenosyl-L-methionine + 0.286451 L-Arginine + 0.233442 L-Asparagine + 0.233442 L-Aspartate + 52.4155 ATP + 0.00504062 Calcium + 0.00504062 Chloride + 0.000557809 Coenzyme A + 9.68419e-05 Co2+ + 0.129292 CTP + 0.000686609 Cu2+ + 0.0886878 L-Cysteine + 0.0253397 DATP + 0.0261638 DCTP + 0.0261638 DGTP + 0.0253397 DTTP + 0.000215957 Flavin adenine dinucleotide oxidized + 0.00650293 Fe2+ + 0.00756142 Fe3+ + 0.254849 L-Glutamine + 0.254849 L-Glutamate + 0.59329 Glycine + 0.208303 GTP + 47.0666 H2O + 0.0917461 L-Histidine + 0.281354 L-Isoleucine + 0.189029 Potassium + 0.436303 L-Leucine + 0.332324 L-Lysine + 0.148832 L-Methionine + 0.00840103 Magnesium + 0.000215957 5,10-Methylenetetrahydrofolate + 0.000669178 Mn2+ + 9.68419e-05 Menaquinol 8 + 0.00177318 Nicotinamide adenine dinucleotide + 0.000432883 Nicotinamide adenine dinucleotide phosphate + 0.179414 L-Phenylalanine + 0.214074 L-Proline + 0.000215957 Pyridoxal 5'-phosphate + 0.000215957 Riboflavin + 0.208977 L-Serine + 0.004201 Sulfate + 0.000215957 5,6,7,8-Tetrahydrofolate + 0.000215957 Thiamine diphosphate + 0.245675 L-Threonine + 0.0550478 L-Tryptophan + 0.133541 L-Tyrosine + 0.0968419 Undecaprenyl-diphospho-N-acetylmuramoyl-(N-acetylglucosamine)-L-ala-D-glu-meso-2,6-diaminopimeloyl-D-ala-D-ala + 0.139553 UTP + 0.409798 L-Valine + 0.000330231 Zinc => 52.2462 ADP + 52.2462 H+ + 52.242 Phosphate + 0.749462 Diphosphate